Glycerol degradation via glycerol kinase pathway in Natrialba magadii ATCC 43099

Class: Polyol metabolism. Proteins placed by automatic annotation (unreviewed entries).

Sub-pathway: sn-glycerol 3-phosphate from glycerol
Step 1 of 1: glycerol kinase (EC 2.7.1.30). Genes: glpK (Nmag_0934, D3SQN0)
  glycerol + ATP = sn-glycerol 3-phosphate + ADP + H(+) [RHEA:21644]

Sub-pathway: glycerone phosphate from sn-glycerol 3-phosphate (anaerobic route)
Step 1 of 1: glycerol-3-phosphate dehydrogenase (EC 1.1.5.3). Genes: glpA1 (Nmag_0933, D3SQM9)
  a quinone + sn-glycerol 3-phosphate = dihydroxyacetone phosphate + a quinol [RHEA:18977]
